A KEGG organism pathway
Organism: Halomonas beimenensis (Prokaryotes > Bacteria > other Gammaproteobacteria > Halomonas)
Derived from the reference map by orthology, which does not show that the pathway is active here.

## Reaction sequence 1
(1) D-Glucose 1-phosphate => dTDP-glucose. dTTP + D-Glucose 1-phosphate <=> Diphosphate + dTDP-glucose (R02328, EC 2.7.7.24). Catalysed by glucose-1-phosphate thymidylyltransferase: BEI_1679.
(2) dTDP-glucose => dTDP-4-oxo-6-deoxy-D-glucose. dTDP-glucose <=> dTDP-4-oxo-6-deoxy-D-glucose + H2O (R06513, EC 4.2.1.46). Catalysed by dTDP-glucose 4,6-dehydratase: BEI_1673.
(3) dTDP-4-oxo-6-deoxy-D-glucose <=> dTDP-4-dehydro-beta-L-rhamnose (R06514, EC 5.1.3.13). Catalysed by dTDP-4-dehydrorhamnose 3,5-epimerase: rfbC (BEI_1680).
(4) dTDP-4-dehydro-beta-L-rhamnose => dTDP-L-rhamnose. dTDP-L-rhamnose + NADP+ <=> dTDP-4-dehydro-beta-L-rhamnose + NADPH + H+ (R02777, EC 1.1.1.133). Catalysed by dTDP-4-dehydrorhamnose reductase: rfbD1 (BEI_1678), rfbD2 (BEI_3406).

The pathway described above: Polyketide sugar unit biosynthesis - Halomonas beimenensis
KEGG pathway hbe00523
Class: Metabolism > Metabolism of terpenoids and polyketides

## Modules complete in this genome
  dTDP-L-Rha biosynthesis, Glc-1P => dTDP-L-Rha (M00793)
